Phosphatidylinositol phosphate biosynthesis in Amycolatopsis bartoniae

Class: Phospholipid metabolism. Proteins placed by automatic annotation (unreviewed entries).

Member. Genes: pgsA (GCM10017566_46640, A0A8H9IUS5)
  a CDP-1,2-diacyl-sn-glycerol + 1D-myo-inositol 3-phosphate = a 1,2-diacyl-sn-glycero-3-phospho-(1D-myo-inositol-3-phosphate) + CMP + H(+) [RHEA:60504]
  1,2-di-(9Z-octadecenoyl)-sn-glycero-3-cytidine-5'-diphosphate + 1D-myo-inositol 3-phosphate = 1,2-di-(9Z-octadecenoyl)-sn-glycero-3-phospho-(1D-myo-inositol-3-phosphate) + CMP + H(+) [RHEA:61216]
